A KEGG organism pathway
Organism: Heyndrickxia vini (Prokaryotes > Bacteria > Bacilli > Heyndrickxia)
The steps and any description are KEGG's general ones. This genome's genes are matched to them by orthology.
Only part of this genome's gene assignments is listed here.

Reactions:
  Formamide => Ammonia. Formamide + H2O <=> Formate + Ammonia (R00524, EC 3.5.1.49). Catalysed by formamidase: I5776_10860.
  L-Asparagine => L-Aspartate. L-Asparagine + H2O <=> L-Aspartate + Ammonia (R00485, EC 3.5.1.1). Catalysed by L-asparaginase: I5776_09010.
  3-Cyano-L-alanine => gamma-Glutamyl-beta-cyanoalanine. 3-Cyano-L-alanine + L-Glutamate <=> gamma-Glutamyl-beta-cyanoalanine + H2O (R03970, EC 2.3.2.2). Catalysed by gamma-glutamyltranspeptidase / glutathione hydrolase: I5776_04915.
  3-Aminopropiononitrile => gamma-Glutamyl-beta-aminopropiononitrile. 3-Aminopropiononitrile + L-Glutamate <=> gamma-Glutamyl-beta-aminopropiononitrile + H2O (R03971, EC 2.3.2.2). Catalysed by gamma-glutamyltranspeptidase / glutathione hydrolase: I5776_04915.
  Glycine <=> L-Serine. 5,10-Methylenetetrahydrofolate + Glycine + H2O <=> Tetrahydrofolate + L-Serine (R00945, EC 2.1.2.1). Catalysed by glycine hydroxymethyltransferase: I5776_19985.

This pathway is Cyanoamino acid metabolism - Heyndrickxia vini.
KEGG pathway bvj00460
Class: Metabolism > Metabolism of other amino acids
